A KEGG organism pathway
Organism: Eleginops maclovinus (Patagonian blennie) (Eukaryotes > Animals > Fishes > other Teleostei)
Genes are placed on KEGG's reference pathway by orthology. The organism may not use every step.

## Interactions and regulation (reference wiring, genes placed by orthology)
- admp group (admp, bmp2b, bmp16, bmp4, bmp6, 134871144 [BMP2]) activates bmpr1bb group (bmpr1bb, bmpr1ba, acvr1l, 134858821 [BMPR1A], 134867116 [ACVR1]).
- bmpr1bb group activates smad1/smad5/smad9 by phosphorylation.
- bmpr1bb group binds acvr2aa group (acvr2aa, 134860873 [BMPR2], 134867357 [BMPR2], 134860794 [ACVR2A]) and neo1a.
- inhbb/134861113 [INHBB] activates bmpr1bb group.
- The complex of smad4a group (smad4a, smad10a, 134862737 [SMAD4], 134873487 [SMAD4]) + smad1/smad5/smad9 induces expression of hamp.
- The complex of Fe3+ + tfa activates tfr1b/134865784 [TFRC].
- Fe3+ binds tfa.
- rgmd/rgma/rgmb binds bmpr1bb group.
- smad1/smad5/smad9 activates smad4a group.
- grem2a/grem1a/grem1b inhibits bmp2b group (admp, bmp2b, bmp16, bmp4, bmp5, bmp6, bmp7b, bmp8a, gdf5, gdf6a, gdf6b, amh, 134871144 [BMP2], 134882926 [BMP7]).
- bmp2b group activates 134860873 [BMPR2]/134867357 [BMPR2].
- nbl1 inhibits bmp2b group.
- chrd inhibits bmp2b group.
- bmp16 group (admp, bmp2b, bmp16, bmp4, 134871144 [BMP2]) activates bmpr1bb group.
- nog2/nog3/nog1 inhibits bmp2b group.
- bambia inhibits bmpr1bb group.
- The complex of smad4a group + smad1/smad5/smad9 induces expression of id1 group (id1, id2a, id3, id4).
- mapk1/mapk3 inhibits smad1/smad5/smad9 and smad2 group (smad2, smad3b, 134873821 [SMAD2], 134862973 [SMAD3]).
- smad2 group activates smad4a group.
- tmem53/134878969 [TMEM53]/si:dkey-5i3.5 inhibits smad1/smad5/smad9.
- lemd3 inhibits smad1/smad5/smad9 and smad2 group.
- thbs1b/134881352 [THBS1] inhibits ltbp1.
- ltbp1 inhibits tgfb5 group (tgfb5, tgfb2, tgfb3, 134876823 [TGFB3]).
- tgfb5 group activates tgfbr2l/134862143 [TGFBR2]/134875015 [TGFBR2].
- tgfbr2l/134862143 [TGFBR2]/134875015 [TGFBR2] activates rhoab group (rhoab, 134866513 [RHOA], 134869584 [RHOA], 134869593 [RHOA], 134882594 [RHOA]) and ppp2r1bb group (ppp2r1bb, ppp2cab, 134860302 [PPP2C], 134872990 [PPP2C]).
- ppp2r1bb group activates rps6kb1a/rps6kb1b/134864249 [RPS6KB] by dephosphorylation.
- rhoab group activates rock1.
- dcn inhibits tgfb5 group.
- tnfa indirectly activates smad6b/134862541 [SMAD6].
- smad6b/134862541 [SMAD6] inhibits smad2 group and smad1/smad5/smad9.
- smad6b/134862541 [SMAD6] binds smurf1/smurf2/134864652 [SMURF].
- smurf1/smurf2/134864652 [SMURF] inhibits the complex of tgfbr2l/134862143 [TGFBR2]/134875015 [TGFBR2] + tgfbr1b.
- bambia inhibits tgfbr1b.
- tgfbr1b activates smad2 group by phosphorylation.
- zfyve9a/zfyve16/zfyve9b dissociates from smad2 group.
- The complex of smad4a group + smad2 group activates the complex of tfdp1a + e2f5/e2f4/134863179 [E2F4_5] + rbl1/134863563 [RBL1].
- The complex of tfdp1a + e2f5/e2f4/134863179 [E2F4_5] + rbl1/134863563 [RBL1] represses expression of myca/134865853 [MYC].
- myca/134865853 [MYC] inhibits cdkn2.
- The complex of skp1 + 134884052 [CUL1] + rbx1 inhibits smad2 group.
- skia/skib binds the complex of ncor1 + skila + 134875355 [HDAC1_2]/134881561 [HDAC1_2] + sin3aa/134862982 [SIN3A].
- The complex of skia/skib + ncor1 + skila + 134875355 [HDAC1_2]/134881561 [HDAC1_2] + sin3aa/134862982 [SIN3A] inhibits smad4a group.
- fmodb/fmoda inhibits tgfb5 group.
- emp3a/134870735 [EMP3] binds tgfbr2l/134862143 [TGFBR2]/134875015 [TGFBR2].
- lrrc32/nrros/134859295 [LRRC32] activates tgfb5 group by binding.
- tgif1 inhibits smad2 group.
- The complex of sp1 + crebbpa group (crebbpa, ep300a, ep300b, crebbpb) induces expression of cdkn2.
- fsta inhibits inhbab group (inhbab, inhbaa, inhbb, 134861113 [INHBB]).
- inhbab group activates 134860794 [ACVR2A] group (acvr2aa, 134860794 [ACVR2A], 134858114 [ACVR2B], 134866360 [ACVR2B]).
- inhbab group inhibits tgfb5 group and ndr2/spaw/134867983 [NODAL].
- ndr2/spaw/134867983 [NODAL] activates 134860794 [ACVR2A] group.
- lft1 inhibits tgfb5 group and ndr2/spaw/134867983 [NODAL].
- bambia inhibits acvr1l group (acvr1l, acvr1ba, 134867116 [ACVR1], 134883040 [ACVR1B]).
- acvr1l group activates smad2 group by phosphorylation.
- acvr1ba/134883040 [ACVR1B]/134867817 [ACVR1C] activates smad2 group by phosphorylation.
- The complex of smad4a group + smad2 group induces expression of pitx2.

## Genes
- skp1 (134871757): S-phase kinase-associated protein 1 [K03094]
- tnfa (134875099): tumor necrosis factor a (TNF superfamily, member 2) [K03156]
- 134884052: cullin 1 [K03347]
- ppp2r1bb (134880367): serine/threonine-protein phosphatase 2A 65 kDa regulatory subunit A beta isoform [K03456]
- rbx1 (134878110): E3 ubiquitin-protein ligase RBX1 [K03868; EC 2.3.2.32]
- mapk1 (134873272): mitogen-activated protein kinase 1 [K04371; EC 2.7.11.24]
- mapk3 (134877926): mitogen-activated protein kinase 3 [K04371; EC 2.7.11.24]
- 134865853: transcriptional regulator Myc-like isoform X1 [K04377]
- myca (134883736): transcriptional regulator Myc-A [K04377]
- 134860302: serine\/threonine-protein phosphatase 2A catalytic subunit alpha isoform-like [K04382; EC 3.1.3.16]
- ppp2cab (134872330): serine\/threonine-protein phosphatase 2A catalytic subunit alpha isoform [K04382; EC 3.1.3.16]
- 134872990: serine\/threonine-protein phosphatase 2A catalytic subunit beta isoform [K04382; EC 3.1.3.16]
- 134862143: TGF-beta receptor type-2-like [K04388; EC 2.7.11.30]
- tgfbr2l (134867002): LOW QUALITY PROTEIN: TGF-beta receptor type-2 [K04388; EC 2.7.11.30]
- 134875015: TGF-beta receptor type-2-like [K04388; EC 2.7.11.30]
- crebbpa (134864842): LOW QUALITY PROTEIN: CREB-binding protein [K04498; EC 2.3.1.48]
- ep300a (134870812): LOW QUALITY PROTEIN: histone acetyltransferase p300 [K04498; EC 2.3.1.48]
- ep300b (134877631): histone acetyltransferase p300 isoform X1 [K04498; EC 2.3.1.48]
- crebbpb (134878039): CREB binding protein b isoform X1 [K04498; EC 2.3.1.48]
- smad2 (134868358): mothers against decapentaplegic homolog 2 [K04500]
- 134873821: mothers against decapentaplegic homolog 2 [K04500]
- 134862737: mothers against decapentaplegic homolog 4 [K04501]
- smad4a (134868858): mothers against decapentaplegic homolog 4 [K04501]
- 134873487: mothers against decapentaplegic homolog 4 [K04501]
- smad10a (134874679): mothers against decapentaplegic homolog 4 [K04501]
- 134866513: rho-related GTP-binding protein RhoA-C-like [K04513]
- 134869584: rho-related GTP-binding protein RhoA-D-like [K04513]
- 134869593: rho-related GTP-binding protein RhoA-C-like [K04513]
- 134882594: transforming protein RhoA [K04513]
- rhoab (134883347): rho-related GTP-binding protein RhoA-B [K04513]
- rock1 (134866068): rho-associated protein kinase 1 isoform X1 [K04514; EC 2.7.11.39]
- ncor1 (134872549): nuclear receptor corepressor 1 isoform X1 [K04650]
- chrd (134880783): chordin [K04657]
- nog2 (134870470): noggin [K04658]
- nog3 (134871026): noggin [K04658]
- nog1 (134878400): noggin [K04658]
- dcn (134879105): decorin [K04660]
- fsta (134874059): follistatin [K04661]
- bmp4 (134880952): bone morphogenetic protein 4 [K04662]
- bmp5 (134858487): bone morphogenetic protein 5 [K04663]
- gdf5 (134883184): growth differentiation factor 5 [K04664]
- amh (134869333): anti-mullerian hormone [K04665]
- 134867983: nodal [K04666]
- ndr2 (134871224): nodal [K04666]
- spaw (134873438): nodal [K04666]
- inhbab (134865562): inhibin beta A chain [K04667]
- inhbaa (134883998): inhibin beta A chain [K04667]
- lft1 (134877283): left-right determination factor [K04668]
- 134860794: activin receptor type-2A-like isoform X1 [K04670; EC 2.7.11.30]
- acvr2aa (134867309): activin receptor type-2A isoform X1 [K04670; EC 2.7.11.30]
- 134860873: bone morphogenetic protein receptor type-2-like [K04671; EC 2.7.11.30]
- 134867357: bone morphogenetic protein receptor type-2-like [K04671; EC 2.7.11.30]
- 134858821: bone morphogenetic protein receptor type-1A-like isoform X1 [K04673; EC 2.7.11.30]
- tgfbr1b (134883987): TGF-beta receptor type-1b [K04674; EC 2.7.11.30]
- 134867116: activin receptor type-1-like isoform X1 [K04675; EC 2.7.11.30]
- acvr1l (134881624): activin receptor type-1 [K04675; EC 2.7.11.30]
- smad1 (134865008): mothers against decapentaplegic homolog 1 [K04676]
- 134862541: mothers against decapentaplegic homolog 6 [K04677]
- smad6b (134879432): mothers against decapentaplegic homolog 6 [K04677]
- 134864652: E3 ubiquitin-protein ligase SMURF2-like isoform X1 [K04678; EC 2.3.2.26]
- smurf1 (134877638): E3 ubiquitin-protein ligase SMURF1 isoform X1 [K04678; EC 2.3.2.26]
- smurf2 (134878372): E3 ubiquitin-protein ligase SMURF2 isoform X1 [K04678; EC 2.3.2.26]
- zfyve9a (134865460): MAD, mothers against decapentaplegic interacting protein [K04679]
- zfyve16 (134868211): MAD, mothers against decapentaplegic interacting protein [K04679]
- zfyve9b (134869199): MAD, mothers against decapentaplegic interacting protein [K04679]
- id1 (134883471): DNA-binding protein inhibitor ID-1 [K04680]
- 134863563: retinoblastoma-like protein 2 isoform X1 [K04681]
- rbl1 (134882167): retinoblastoma-like protein 1 [K04681]
- 134863179: transcription factor E2F5-like [K04682]
- e2f5 (134866560): transcription factor E2F5 [K04682]
- e2f4 (134876925): transcription factor E2F4 isoform X1 [K04682]
- tfdp1a (134867282): transcription factor Dp-1a [K04683]
- sp1 (134883063): transcription factor Sp1 isoform X1 [K04684]
- cdkn2 (134864894): cyclin-dependent kinase inhibitor 2B [K04685]
- pitx2 (134860237): pituitary homeobox 2 isoform X1 [K04686]
- 134864249: ribosomal protein S6 kinase beta-2-like isoform X1 [K04688; EC 2.7.11.1]
- rps6kb1a (134871617): ribosomal protein S6 kinase beta-1 isoform X1 [K04688; EC 2.7.11.1]
- rps6kb1b (134880017): ribosomal protein S6 kinase beta-1 [K04688; EC 2.7.11.1]
- 134875355: probable histone deacetylase 1-B [K06067; EC 3.5.1.98]
- 134881561: probable histone deacetylase 1-B [K06067; EC 3.5.1.98]
- 134865784: transferrin receptor protein 1-like [K06503]
- tfr1b (134884164): LOW QUALITY PROTEIN: transferrin receptor 1b [K06503]
- neo1a (134863164): neogenin [K06766]
- fbn1 (134863135): fibrillin 1 [K06825]
- rgmb (134873964): RGM domain family member B [K06847]
- fmodb (134864943): fibromodulin [K08121]
- fmoda (134882309): fibromodulin a [K08121]
- bambia (134858105): BMP and activin membrane-bound inhibitor [K10162]
- 134862982: LOW QUALITY PROTEIN: paired amphipathic helix protein Sin3a-like [K11644]
- sin3aa (134881715): SIN3 transcription regulator family member Aa isoform X1 [K11644]
- tgfb5 (134859818): transforming growth factor beta-2 [K13376]
- tgfb2 (134862041): transforming growth factor beta-2 [K13376]
- 134876823: transforming growth factor beta-3 [K13377]
- tgfb3 (134881678): transforming growth factor beta-3 [K13377]
- acvr1ba (134865512): activin A receptor type 1Ba [K13567; EC 2.7.11.30]
- 134883040: LOW QUALITY PROTEIN: activin receptor type-1B-like [K13567; EC 2.7.11.30]
- 134867817: activin receptor type-1C [K13568; EC 2.7.11.30]
- bmpr1bb (134868469): bone morphogenetic protein receptor, type IBb [K13578; EC 2.7.11.30]
- bmpr1ba (134874266): bone morphogenetic protein receptor type-1B [K13578; EC 2.7.11.30]
- 134858114: activin receptor type-2B-like [K13596; EC 2.7.11.30]
- 134866360: activin receptor type-2B-like [K13596; EC 2.7.11.30]
- tfa (134866145): transferrin-a [K14736]
- bmp6 (134884040): bone morphogenetic protein 6 [K16620]
- bmp7b (134867781): bone morphogenetic protein 7 [K16621]
- 134882926: bone morphogenetic protein 7 [K16621]
- bmp8a (134874851): bone morphogenetic protein 8 [K16622]
- smad5 (134859379): mothers against decapentaplegic homolog 5 [K16790]
- smad9 (134872429): mothers against decapentaplegic homolog 9 [K16791]
- thbs1b (134876790): thrombospondin-1 [K16857]
- 134881352: LOW QUALITY PROTEIN: thrombospondin-1-like [K16857]
- id2a (134881306): DNA-binding protein inhibitor ID-2a [K17693]
- id3 (134881889): DNA-binding protein inhibitor ID-3 [K17694]
- id4 (134861997): DNA-binding protein inhibitor ID-4 [K17695]
- skila (134866074): Ski-like protein [K18499]
- tgif1 (134884010): homeobox protein TGIF1 [K19383]
- lemd3 (134879290): inner nuclear membrane protein Man1 [K19410]
- nbl1 (134882303): neuroblastoma suppressor of tumorigenicity 1 [K19558]
- ltbp1 (134858751): latent transforming growth factor beta binding protein 1 [K19559]
- gdf6a (134861989): growth differentiation factor 6 [K20012]
- gdf6b (134875027): growth differentiation factor 6 [K20012]
- admp (134866037): bone morphogenetic protein 2 [K21283]
- 134871144: bone morphogenetic protein 2 [K21283]
- bmp2b (134876504): bone morphogenetic protein 2 [K21283]
- bmp16 (134880675): bone morphogenetic protein 2 [K21283]
- 134861113: inhibin beta B chain-like [K22687]
- inhbb (134866903): inhibin beta B chain [K22687]
- rgmd (134870084): repulsive guidance molecule A [K23096]
- rgma (134878029): repulsive guidance molecule A [K23096]
- hamp (134862372): hepcidin-1 [K23106]
- grem2a (134858810): gremlin [K23318]
- grem1a (134876783): gremlin [K23318]
- grem1b (134881479): gremlin [K23318]
- 134862621: thrombospondin type-1 domain-containing protein 4 [K23377]
- adamtsl7 (134864435): thrombospondin type-1 domain-containing protein 4 [K23377]
- 134862973: mothers against decapentaplegic homolog 3 [K23605]
- smad3b (134879793): mothers against decapentaplegic homolog 3 [K23605]
- 134870735: epithelial membrane protein 3 [K26257]
- emp3a (134882328): epithelial membrane protein 3 [K26257]
- 134859295: transforming growth factor beta activator LRRC32 [K26316]
- lrrc32 (134872186): transforming growth factor beta activator LRRC32 [K26316]
- nrros (134883954): transforming growth factor beta activator LRRC33 [K26317]
- skia (134866146): Ski oncogene [K26503]
- skib (134882324): Ski oncogene [K26503]
- tmem53 (134865413): transmembrane protein 53 [K28359]
- 134878969: transmembrane protein 53 [K28359]
- si:dkey-5i3.5 (134883991): transmembrane protein 53 [K28359]

This pathway is TGF-beta signaling pathway - Eleginops maclovinus (Patagonian blennie).
KEGG pathway emac04350
Class: Environmental Information Processing > Signal transduction
